Protoheme biosynthesis in Corynebacterium lowii

Class: Porphyrin-containing compound metabolism. Proteins placed by automatic annotation (unreviewed entries).

Member: coproporphyrinogen III oxidase (coproporphyrin-forming) (EC 1.3.3.15). Genes: hemY (Clow_00366, A0A0Q1E3N0)
  coproporphyrinogen III + 3 O2 = coproporphyrin III + 3 H2O2 [RHEA:43436]
Member: coproporphyrin ferrochelatase (EC 4.99.1.9). Genes: hemH (Clow_01907, A0A0Q0UGG7)
  Fe-coproporphyrin III + 2 H(+) = coproporphyrin III + Fe(2+) [RHEA:49572]
